# Galactose metabolism - Geospiza fortis (medium ground-finch)
KEGG pathway gfr00052
Organism: Geospiza fortis (medium ground-finch) (Eukaryotes > Animals > Birds > Passeriformes)
Projected from a reference pathway through KEGG orthologs, so not all of it need apply to this organism.
Class: Metabolism > Carbohydrate metabolism

Galactose degradation, Leloir pathway, galactose => alpha-D-glucose-1P (module M00632, complete in this genome):
1. D-Galactose <=> alpha-D-Galactose (R10619, EC 5.1.3.3). Catalysed by aldose 1-epimerase: GALM (102036060).
2. alpha-D-Galactose => alpha-D-Galactose 1-phosphate. ATP + alpha-D-Galactose <=> ADP + alpha-D-Galactose 1-phosphate (R01092, EC 2.7.1.6). Catalysed by galactokinase: GALK1 (102031505).
3. alpha-D-Galactose 1-phosphate + UDP-glucose <=> UDP-alpha-D-galactose + D-Glucose 1-phosphate. UDP-glucose + alpha-D-Galactose 1-phosphate <=> D-Glucose 1-phosphate + UDP-alpha-D-galactose (R00955, EC 2.7.7.12). Catalysed by UDPglucose--hexose-1-phosphate uridylyltransferase: GALT (102036953).
4. UDP-alpha-D-galactose <=> UDP-glucose. UDP-glucose <=> UDP-alpha-D-galactose (R00291, EC 5.1.3.2). Catalysed by UDP-glucose 4-epimerase: GALE (102037568).

Further reactions:
* D-Galactose <=> Galactitol. D-Galactose + NADH + H+ <=> Galactitol + NAD+ (R01093, EC 1.1.1.21). Catalysed by aldehyde reductase: 102032844, 102033009, 102033170, 102037110, 102037276, 102037443.
* D-Tagatose 6-phosphate <=> D-Tagatose 1,6-bisphosphate. D-Tagatose 6-phosphate + ATP <=> D-Tagatose 1,6-bisphosphate + ADP (R03236, EC 2.7.1.11). Catalysed by 6-phosphofructokinase 1: PFKL (102034066), PFKP (102035074), PFKM (102044939).
* D-Tagatose 6-phosphate <=> D-Tagatose 1,6-bisphosphate. CTP + D-Tagatose 6-phosphate <=> CDP + D-Tagatose 1,6-bisphosphate (R03237, EC 2.7.1.11). Catalysed by 6-phosphofructokinase 1: PFKL, PFKP, PFKM.
* D-Tagatose 6-phosphate <=> D-Tagatose 1,6-bisphosphate. UTP + D-Tagatose 6-phosphate <=> UDP + D-Tagatose 1,6-bisphosphate (R03238, EC 2.7.1.11). Catalysed by 6-phosphofructokinase 1: PFKL, PFKP, PFKM.
* D-Tagatose 6-phosphate <=> D-Tagatose 1,6-bisphosphate. ITP + D-Tagatose 6-phosphate <=> IDP + D-Tagatose 1,6-bisphosphate (R03239, EC 2.7.1.11). Catalysed by 6-phosphofructokinase 1: PFKL, PFKP, PFKM.
* D-Galactose <=> Galactitol. D-Galactose + NADPH + H+ <=> Galactitol + NADP+ (R01095, EC 1.1.1.21). Catalysed by aldehyde reductase: 102032844, 102033009, 102033170, 102037110, 102037276, 102037443.
* UDP-alpha-D-galactose => Lactose. UDP-alpha-D-galactose + D-Glucose <=> UDP + Lactose (R00503, EC 2.4.1.22). Catalysed by beta-1,4-galactosyltransferase 1: B4GALT1 (102041517); beta-1,4-galactosyltransferase 2: B4GALT2 (102036032).
* Lactose => alpha-D-Glucose + D-Galactose. Lactose + H2O <=> alpha-D-Glucose + D-Galactose (R01678, EC 3.2.1.108, 3.2.1.23). Catalysed by lactase-phlorizin hydrolase: LCT (102041259); beta-galactosidase: GLB1 (102036710).
* alpha-D-Glucose <=> alpha-D-Glucose 6-phosphate. ATP + alpha-D-Glucose <=> ADP + alpha-D-Glucose 6-phosphate (R01786, EC 2.7.1.1, 2.7.1.2). Catalysed by hexokinase: HK1 (102031971), HKDC1 (102032137), HK2 (102042831), HK3 (102044178); glucokinase: GCK (102040748).
* alpha-D-Glucose 6-phosphate <=> alpha-D-Glucose. alpha-D-Glucose 6-phosphate + H2O <=> alpha-D-Glucose + Orthophosphate (R01788, EC 3.1.3.9). Catalysed by glucose-6-phosphatase: G6PC1 (102041145), G6PC2 (102043169).
* alpha-D-Galactosyl-(1->3)-1D-myo-inositol <=> D-Galactose + myo-Inositol. alpha-D-Galactosyl-(1->3)-1D-myo-inositol + H2O <=> myo-Inositol + D-Galactose (R01194, EC 3.2.1.22). Catalysed by alpha-galactosidase: GLA (102032375).
* Raffinose => Sucrose. Raffinose + H2O <=> D-Galactose + Sucrose (R01103, EC 3.2.1.22). Catalysed by alpha-galactosidase: GLA.
* Sucrose => D-Glucose + D-Fructose. Sucrose + H2O <=> D-Fructose + D-Glucose (R00801, EC 3.2.1.20). Catalysed by alpha-glucosidase: 102034518; maltase-glucoamylase: SI (102044952); lysosomal alpha-glucosidase: GAA (102037015), 102044562; neutral alpha-glucosidase C: GANC (102034616).
* Melibiose => D-Galactose + D-Glucose. Melibiose + H2O <=> D-Galactose + D-Glucose (R01101, EC 3.2.1.22). Catalysed by alpha-galactosidase: GLA.
* Stachyose => D-Galactose + Raffinose. Stachyose + H2O <=> Raffinose + D-Galactose (R03634, EC 3.2.1.22). Catalysed by alpha-galactosidase: GLA.
* D-Gal alpha 1->6D-Gal alpha 1->6D-Glucose => Melibiose + D-Galactose. D-Gal alpha 1->6D-Gal alpha 1->6D-Glucose + H2O <=> D-Galactose + Melibiose (R05549, EC 3.2.1.22). Catalysed by alpha-galactosidase: GLA.
* D-Glucose 1-phosphate <=> UDP-glucose. UTP + D-Glucose 1-phosphate <=> Diphosphate + UDP-glucose (R00289, EC 2.7.7.9). Catalysed by UTP--glucose-1-phosphate uridylyltransferase: UGP2 (102043975).
* D-Glucose 1-phosphate <=> alpha-D-Glucose 6-phosphate (R00959, EC 5.4.2.2). Catalysed by phosphoglucomutase: PGM1 (102041112); phosphoglucomutase / phosphopentomutase: PGM2 (102037639).
* 3-beta-D-Galactosyl-sn-glycerol <=> Glycerol + D-Galactose. 3-beta-D-Galactosyl-sn-glycerol + H2O <=> D-Galactose + Glycerol (R01104, EC 3.2.1.22). Catalysed by alpha-galactosidase: GLA.
* Epimelibiose <=> D-Mannose + D-Galactose. Epimelibiose + H2O <=> D-Mannose + D-Galactose (R01329, EC 3.2.1.22). Catalysed by alpha-galactosidase: GLA.
* Melibiitol <=> D-Sorbitol + D-Galactose. Melibiitol + H2O <=> D-Sorbitol + D-Galactose (R02926, EC 3.2.1.22). Catalysed by alpha-galactosidase: GLA.

Modules complete in this genome:
* Galactose degradation, Leloir pathway, galactose => alpha-D-glucose-1P (M00632)
* UDP-Gal biosynthesis, Gal => UDP-Gal (M00554)
